EMBL GEMs Sphingomonas sanxanigenens DSM 19645 NX02: Fatty Acid Degradation
Organism: Sphingomonas sanxanigenens DSM 19645 NX02
3 reactions and 6 genes.
The model file names no subsystems; reactions are grouped by the subsystem or pathway that their identifiers have in BiGG, VMH, KEGG or MetaCyc, so a group may be only a fragment of its pathway.

- Crotonoyl-CoA + H+ + NADH → Butanoyl-CoA + NAD+ in the cytosol. Acyl-CoA dehydrogenase (butanoyl-CoA) (EC 1.3.99.2), encoded by WP_025291292.1 or WP_025294277.1 or WP_084717581.1.
- H+ + Trans-Hex-2-enoyl-CoA + NADH → Hexanoyl-CoA (n-C6:0CoA) + NAD+ in the cytosol. Acyl-CoA dehydrogenase (hexanoyl-CoA) (EC 1.3.1.44), encoded by WP_025291292.1 or WP_025294277.1.
- ATP + CoA + Tetradecanoate (n-C14:0) → AMP + Diphosphate + Tetradecanoyl-CoA (n-C14:0CoA) in the cytosol. Fatty acid  CoA ligase  tetradecanoate, encoded by WP_025293661.1 or WP_047099735.1 or WP_047099898.1.

Genes: WP_025291292.1, WP_025294277.1, WP_084717581.1, WP_025293661.1, WP_047099735.1, WP_047099898.1